3-deoxy-D-manno-octulosonate biosynthesis in Methylorubrum extorquens AM1

Class: Carbohydrate biosynthesis. Proteins placed by automatic annotation (unreviewed entries).

Sub-pathway: 3-deoxy-D-manno-octulosonate from D-ribulose 5-phosphate
Step 2 of 3: 3-deoxy-8-phosphooctulonate synthase (EC 2.5.1.55). Genes: kdsA (MexAM1_META1p2981, C5AVP3)
  D-arabinose 5-phosphate + phosphoenolpyruvate + H2O = 3-deoxy-alpha-D-manno-2-octulosonate-8-phosphate + phosphate [RHEA:14053]
